Organism: Gossypium hirsutum
Source: MapMan bin assignment (PLAZA 5.0)

Pyridoxal 5'-phosphate synthase complex (12):
Gohir.A01G227300, Gohir.A04G090300, Gohir.A05G074000, Gohir.A05G130800, Gohir.A09G165300, Gohir.A10G080400, Gohir.D01G217100, Gohir.D04G130400, Gohir.D05G076900, Gohir.D05G130200, Gohir.D09G160900, Gohir.D10G070900

Salvage biosynthetic pathway (2):
Gohir.A11G161800, Gohir.D11G168100

MapMan bin: Coenzyme metabolism > pyridoxalphosphate biosynthesis
Identifier: 7.7
Parent bin: Coenzyme metabolism
Child terms with annotated genes: Coenzyme metabolism > pyridoxalphosphate biosynthesis > pyridoxal 5'-phosphate synthase complex (12); Coenzyme metabolism > pyridoxalphosphate biosynthesis > salvage biosynthetic pathway (2)
